# Fructose and mannose metabolism - Companilactobacillus farciminis
KEGG pathway lfm00051
Organism: Companilactobacillus farciminis (Prokaryotes > Bacteria > Bacilli > Companilactobacillus)
Derived from the reference map by orthology, which does not show that the pathway is active here.
Class: Metabolism > Carbohydrate metabolism

## Reactions
  D-Fructose 6-phosphate <=> D-Mannose 6-phosphate. D-Mannose 6-phosphate <=> D-Fructose 6-phosphate (R00772, EC 5.3.1.8). Catalysed by mannose-6-phosphate isomerase: LF20184_09550.
  D-Fructose => D-Fructose 6-phosphate. ATP + D-Fructose <=> ADP + D-Fructose 6-phosphate (R00760, EC 2.7.1.4). Catalysed by fructokinase: LF20184_12235.
  D-Fructose 6-phosphate => D-Fructose 1,6-bisphosphate. ATP + D-Fructose 6-phosphate <=> ADP + D-Fructose 1,6-bisphosphate (R00756, EC 2.7.1.11). Catalysed by 6-phosphofructokinase 1: LF20184_07155; ATP-dependent phosphofructokinase / diphosphate-dependent phosphofructokinase: LF20184_00575.
  D-Fructose 1,6-bisphosphate => D-Fructose 6-phosphate. D-Fructose 1,6-bisphosphate + H2O <=> D-Fructose 6-phosphate + Orthophosphate (R00762, EC 3.1.3.11). Catalysed by fructose-1,6-bisphosphatase III: LF20184_05890, LF20184_11525.
  D-Fructose 6-phosphate <=> D-Fructose 1,6-bisphosphate. Diphosphate + D-Fructose 6-phosphate <=> Orthophosphate + D-Fructose 1,6-bisphosphate (R00764, EC 2.7.1.90). Catalysed by ATP-dependent phosphofructokinase / diphosphate-dependent phosphofructokinase: LF20184_00575.
  D-Fructose 1,6-bisphosphate <=> D-Glyceraldehyde 3-phosphate. D-Fructose 1,6-bisphosphate <=> Glycerone phosphate + D-Glyceraldehyde 3-phosphate (R01068, EC 4.1.2.13). Catalysed by fructose-bisphosphate aldolase, class II: LF20184_03100, LF20184_00545.
  D-Glyceraldehyde 3-phosphate <=> Glycerone phosphate (R01015, EC 5.3.1.1). Catalysed by triosephosphate isomerase (TIM): LF20184_03940, LF20184_00550.
  D-Fructose 1-phosphate <=> Glycerone phosphate + D-Glyceraldehyde (R02568, EC 4.1.2.13). Catalysed by fructose-bisphosphate aldolase, class II: LF20184_03100, LF20184_00545.
  D-Fructose 1-phosphate => D-Fructose 1,6-bisphosphate. ATP + D-Fructose 1-phosphate <=> ADP + D-Fructose 1,6-bisphosphate (R13203, EC 2.7.1.56). Catalysed by 1-phosphofructokinase: LF20184_07210.
  D-Fructose => D-Fructose 1-phosphate. Protein N(pi)-phospho-L-histidine + D-Fructose <=> Protein histidine + D-Fructose 1-phosphate (R03232, EC 2.7.1.202). Catalysed by fructose PTS system EIIA component: LF20184_07260; fructose PTS system EIIBC or EIIC component: LF20184_07215, LF20184_07265.
  D-Mannose => D-Mannose 6-phosphate. Protein N(pi)-phospho-L-histidine + D-Mannose <=> Protein histidine + D-Mannose 6-phosphate (R02630, EC 2.7.1.191). Catalysed by mannose PTS system EIIA component: LF20184_00595, LF20184_11260; mannose PTS system EIIAB component: LF20184_09880; mannose PTS system EIIC component: LF20184_00605, LF20184_09875, LF20184_11270, LF20184_11920; mannose PTS system EIID component: LF20184_00610, LF20184_09870, LF20184_11265, LF20184_11915.

## Compounds on the reference map, across all species
D-Fructose 6-phosphate; D-Fructose; GDP-mannose; Glycerone phosphate; D-Glyceraldehyde 3-phosphate; D-Mannose; (S)-Lactate; L-Sorbose; alpha-D-Glucose; D-Mannose 6-phosphate; GDP-L-fucose; D-Fructose 1,6-bisphosphate; Mannitol; (S)-Lactaldehyde; Mannan; L-Rhamnose; D-Glyceraldehyde; D-Mannose 1-phosphate; D-Mannitol 1-phosphate; beta-D-Fructose 2,6-bisphosphate; D-Sorbitol; L-Rhamnulose; GDP-D-mannuronate; L-Fucose; D-Fructose 1-phosphate; Sorbitol 6-phosphate; L-Fuculose 1-phosphate; L-Rhamnulose 1-phosphate; GDP-4-dehydro-6-deoxy-D-mannose; Fructan; D-Allose; L-Fuconate; L-Fuculose; (Alginate)n; L-Rhamnonate; L-Rhamnofuranose; 1,4-beta-D-Mannan; Sorbose 1-phosphate; D-Allose 6-phosphate; GDP-6-deoxy-D-talose; L-Fucose 1-phosphate; L-Rhamnono-1,4-lactone; GDP-6-deoxy-D-mannose; beta-D-Fructose 2-phosphate; 2-Dehydro-3-deoxy-L-fuconate; 2-Dehydro-3-deoxy-L-rhamnonate; (beta-D-Mannuronate)n; Oligouronide with 4-deoxy-alpha-L-erythro-hex-4-enopyranuronosyl group; ADP-mannose; 2-(alpha-D-Mannosyl)-3-phosphoglycerate; 2-O-(alpha-D-Mannosyl)-D-glycerate; L-Fucono-1,5-lactone; D-Allulose 6-phosphate; 2,4-Diketo-3-deoxy-L-fuconate; beta-L-Fucopyranose

## Related pathways
  Glycolysis / Gluconeogenesis; Galactose metabolism; Amino sugar and nucleotide sugar metabolism; Pyruvate metabolism
